One subsystem of EMBL GEMs Chitiniphilus shinanonensis DSM 23277, a genome-scale metabolic model of Chitiniphilus shinanonensis DSM 23277: 24 reactions and 3 genes.
The model file names no subsystems; reactions are grouped by the subsystem or pathway that their identifiers have in BiGG, VMH, KEGG or MetaCyc, so a group may be only a fragment of its pathway.

reaction | equation | compartment | EC | gene rule | PMID
3 Hydroxyacyl ACPCoA Transacylase | (R)-3-Hydroxydecanoyl-[acyl-carrier protein] + CoA <=> Acyl carrier protein + (R)-Hydroxydecanoyl-CoA | cytosol | - | - | -
3 Hydroxyacyl ACPCoA Transacylase | (R)-3-Hydroxydodecanoyl-[acyl-carrier protein] + CoA <=> Acyl carrier protein + (R)-3-Hydroxydodecanoyl-CoA | cytosol | - | - | -
3 Hydroxyacyl ACPCoA Transacylase | (R)-3-Hydroxytetradecanoyl-[acyl-carrier protein] + CoA <=> Acyl carrier protein + (R)-3-hydroxytetradecanoyl-coa | cytosol | - | - | -
3 Hydroxyacyl ACPCoA Transacylase | (R)-3-Hydroxyhexanoyl-[acyl-carrier protein] + CoA <=> Acyl carrier protein + (R)-Hydroxyhexanoyl-CoA | cytosol | - | - | -
3 Hydroxyacyl ACPCoA Transacylase | (R)-3-Hydroxyoctanoyl-[acyl-carrier protein] + CoA <=> Acyl carrier protein + (R)-Hydroxyoctanoyl-CoA | cytosol | - | - | -
PHAPC80 | (R)-Hydroxyoctanoyl-CoA + Medium-chain length Polyhydroxyalkanoate growing. => CoA + C8:0-Medium-chain length Polyhydroxyalkanoate. | cytosol | - | WP_018747561.1 or WP_018748102.1 | -
DPHAPC80 | CoA + C8:0-Medium-chain length Polyhydroxyalkanoate. => (R)-Hydroxyoctanoyl-CoA + Medium-chain length Polyhydroxyalkanoate growing. | cytosol | - | - | -
3R  3 Hydroxyacyl CoANADP oxidoreductase | 3-Oxooctanoyl-CoA + H+ + NADPH <=> NADP+ + (R)-Hydroxyoctanoyl-CoA | cytosol | 1.1.1.36 | WP_026262817.1 | -
PHAPC100 | (R)-Hydroxydecanoyl-CoA + Medium-chain length Polyhydroxyalkanoate growing. => CoA + C10:0-Medium-chain length Polyhydroxyalkanoate. | cytosol | - | WP_018747561.1 or WP_018748102.1 | -
DPHAPC100 | CoA + C10:0-Medium-chain length Polyhydroxyalkanoate. => (R)-Hydroxydecanoyl-CoA + Medium-chain length Polyhydroxyalkanoate growing. | cytosol | - | - | -
3R  3 Hydroxyacyl CoANADP oxidoreductase | 3-Oxodecanoyl-CoA + H+ + NADPH <=> NADP+ + (R)-Hydroxydecanoyl-CoA | cytosol | 1.1.1.36 | WP_026262817.1 | -
PHAPC120 | (R)-3-Hydroxydodecanoyl-CoA + Medium-chain length Polyhydroxyalkanoate growing. => CoA + C12:0-Medium-chain length Polyhydroxyalkanoate. | cytosol | - | WP_018747561.1 or WP_018748102.1 | -
DPHAPC120 | CoA + C12:0-Medium-chain length Polyhydroxyalkanoate. => (R)-3-Hydroxydodecanoyl-CoA + Medium-chain length Polyhydroxyalkanoate growing. | cytosol | - | - | -
R  Hydroxyacyl CoANADP oxidoreductase | 3-Oxododecanoyl-CoA + H+ + NADPH <=> NADP+ + (R)-3-Hydroxydodecanoyl-CoA | cytosol | - | WP_026262817.1 | -
PHAPC121 | (R)-Hydroxydodecanoyl-5-en-CoA + Medium-chain length Polyhydroxyalkanoate growing. => CoA + C12:1-Medium-chain length Polyhydroxyalkanoate. | cytosol | - | WP_018747561.1 or WP_018748102.1 | -
DPHAPC121 | CoA + C12:1-Medium-chain length Polyhydroxyalkanoate. => (R)-Hydroxydodecanoyl-5-en-CoA + Medium-chain length Polyhydroxyalkanoate growing. | cytosol | - | - | -
PHAPC140 | (R)-3-hydroxytetradecanoyl-coa + Medium-chain length Polyhydroxyalkanoate growing. => CoA + C14:0-Medium-chain length Polyhydroxyalkanoate. | cytosol | - | WP_018747561.1 or WP_018748102.1 | -
DPHAPC140 | CoA + C14:0-Medium-chain length Polyhydroxyalkanoate. => (R)-3-hydroxytetradecanoyl-coa + Medium-chain length Polyhydroxyalkanoate growing. | cytosol | - | - | -
3R  3 Hydroxyacyl CoANADP oxidoreductase | 3-Oxotetradecanoyl-CoA + H+ + NADPH <=> NADP+ + (R)-3-hydroxytetradecanoyl-coa | cytosol | 1.1.1.36 | WP_026262817.1 | -
PHAPC141 | (R)-3-hydroxy-cis-myristol-7-eoyl-CoA + Medium-chain length Polyhydroxyalkanoate growing. => CoA + C14:1-Medium-chain length Polyhydroxyalkanoate. | cytosol | - | WP_018747561.1 or WP_018748102.1 | -
DPHAPC141 | CoA + C14:1-Medium-chain length Polyhydroxyalkanoate. => (R)-3-hydroxy-cis-myristol-7-eoyl-CoA + Medium-chain length Polyhydroxyalkanoate growing. | cytosol | - | - | -
PHAPC60 | (R)-Hydroxyhexanoyl-CoA + Medium-chain length Polyhydroxyalkanoate growing. => CoA + C6:0-Medium-chain length Polyhydroxyalkanoate | cytosol | - | WP_018747561.1 or WP_018748102.1 | -
DPHAPC60 | CoA + C6:0-Medium-chain length Polyhydroxyalkanoate => (R)-Hydroxyhexanoyl-CoA + Medium-chain length Polyhydroxyalkanoate growing. | cytosol | - | - | -
3R  3 Hydroxyacyl CoANADP oxidoreductase | 3-Oxohexanoyl-CoA + H+ + NADPH <=> NADP+ + (R)-Hydroxyhexanoyl-CoA | cytosol | 1.1.1.36 | WP_026262817.1 | -

Subsystem: PHAs Metabolism